Cell division > meiotic recombination > meiotic crossover > class II interference-insensitive crossover pathway > MUS81-dependent pathway > MUS81-EME1 Holliday junction cleavage heterodimer
Zea mays, MapMan bin assignment (MapMan store resource 537)

Identifier: 13.3.5.2.1.1
Parent bin: Cell division > meiotic recombination > meiotic crossover > class II interference-insensitive crossover pathway > MUS81-dependent pathway
Child terms with annotated genes: Cell division > meiotic recombination > meiotic crossover > class II interference-insensitive crossover pathway > MUS81-dependent pathway > MUS81-EME1 Holliday junction cleavage heterodimer > component MUS81 (2); Cell division > meiotic recombination > meiotic crossover > class II interference-insensitive crossover pathway > MUS81-dependent pathway > MUS81-EME1 Holliday junction cleavage heterodimer > component EME1 (1)

Cell division > meiotic recombination > meiotic crossover > class II interference-insensitive crossover pathway > MUS81-dependent pathway > MUS81-EME1 Holliday junction cleavage heterodimer > component MUS81 (2):
- LOC100216934 (crossover junction endonuclease MUS81)
- LOC103650756 (crossover junction endonuclease MUS81)

Cell division > meiotic recombination > meiotic crossover > class II interference-insensitive crossover pathway > MUS81-dependent pathway > MUS81-EME1 Holliday junction cleavage heterodimer > component EME1 (1):
LOC103645850
